Valine, leucine and isoleucine biosynthesis - Sutcliffiella horikoshii
KEGG pathway bhk00290
Organism: Sutcliffiella horikoshii (Prokaryotes > Bacteria > Bacilli > Sutcliffiella)
Projected from a reference pathway through KEGG orthologs, so not all of it need apply to this organism.
Class: Metabolism > Amino acid metabolism

Valine/isoleucine biosynthesis, pyruvate => valine / 2-oxobutanoate => isoleucine (module M00019, complete in this genome):
1) Pyruvate => (S)-2-Acetolactate. (S)-2-Acetolactate + CO2 <=> 2 Pyruvate (R00226, EC 2.2.1.6). Catalysed by acetolactate synthase I/II/III large subunit: B4U37_08640; acetolactate synthase I/III small subunit: B4U37_08645.
2) (S)-2-Acetolactate <=> 3-Hydroxy-3-methyl-2-oxobutanoic acid (R05071, EC 1.1.1.86). Catalysed by ketol-acid reductoisomerase: B4U37_08650.
3) 3-Hydroxy-3-methyl-2-oxobutanoic acid <=> (R)-2,3-Dihydroxy-3-methylbutanoate. (R)-2,3-Dihydroxy-3-methylbutanoate + NADP+ <=> 3-Hydroxy-3-methyl-2-oxobutanoic acid + NADPH + H+ (R04440, EC 1.1.1.86). Catalysed by ketol-acid reductoisomerase: B4U37_08650.
Alternative to steps 2-3: (S)-2-Acetolactate => (R)-2,3-Dihydroxy-3-methylbutanoate. (R)-2,3-Dihydroxy-3-methylbutanoate + NADP+ <=> (S)-2-Acetolactate + NADPH + H+ (R04439, EC 1.1.1.86). Catalysed by ketol-acid reductoisomerase: B4U37_08650.
4) (R)-2,3-Dihydroxy-3-methylbutanoate => 3-Methyl-2-oxobutanoic acid. (R)-2,3-Dihydroxy-3-methylbutanoate <=> 3-Methyl-2-oxobutanoic acid + H2O (R04441, EC 4.2.1.9). Catalysed by dihydroxy-acid dehydratase: B4U37_08635.
5) 3-Methyl-2-oxobutanoic acid => L-Valine. L-Valine + 2-Oxoglutarate <=> 3-Methyl-2-oxobutanoic acid + L-Glutamate (R01214, EC 2.6.1.42). Catalysed by branched-chain amino acid aminotransferase: B4U37_08630.
6) New starting compound: 2-Oxobutanoate => (S)-2-Aceto-2-hydroxybutanoate. Pyruvate + 2-Oxobutanoate <=> (S)-2-Aceto-2-hydroxybutanoate + CO2 (R08648, EC 2.2.1.6). Catalysed by acetolactate synthase I/II/III large subunit: B4U37_08640; acetolactate synthase I/III small subunit: B4U37_08645.
7) (S)-2-Aceto-2-hydroxybutanoate <=> (R)-3-Hydroxy-3-methyl-2-oxopentanoate (R05069, EC 1.1.1.86). Catalysed by ketol-acid reductoisomerase: B4U37_08650.
8) (R)-3-Hydroxy-3-methyl-2-oxopentanoate <=> (R)-2,3-Dihydroxy-3-methylpentanoate. (R)-2,3-Dihydroxy-3-methylpentanoate + NADP+ <=> (R)-3-Hydroxy-3-methyl-2-oxopentanoate + NADPH + H+ (R05068, EC 1.1.1.86). Catalysed by ketol-acid reductoisomerase: B4U37_08650.
9) (R)-2,3-Dihydroxy-3-methylpentanoate => (S)-3-Methyl-2-oxopentanoic acid. (R)-2,3-Dihydroxy-3-methylpentanoate <=> (S)-3-Methyl-2-oxopentanoic acid + H2O (R05070, EC 4.2.1.9). Catalysed by dihydroxy-acid dehydratase: B4U37_08635.
10) (S)-3-Methyl-2-oxopentanoic acid => L-Isoleucine. L-Isoleucine + 2-Oxoglutarate <=> (S)-3-Methyl-2-oxopentanoic acid + L-Glutamate (R02199, EC 2.6.1.42). Catalysed by branched-chain amino acid aminotransferase: B4U37_08630.

Leucine biosynthesis, 2-oxoisovalerate => 2-oxoisocaproate (module M00432, complete in this genome):
1) 3-Methyl-2-oxobutanoic acid + Acetyl-CoA => alpha-Isopropylmalate. alpha-Isopropylmalate + CoA <=> Acetyl-CoA + 3-Methyl-2-oxobutanoic acid + H2O (R01213, EC 2.3.3.13). Catalysed by 2-isopropylmalate synthase: B4U37_08655.
2) alpha-Isopropylmalate <=> (2R,3S)-3-Isopropylmalate. alpha-Isopropylmalate <=> 2-Isopropylmaleate + H2O (R03968, EC 4.2.1.33). Catalysed by 3-isopropylmalate/(R)-2-methylmalate dehydratase large subunit: B4U37_08665; 3-isopropylmalate/(R)-2-methylmalate dehydratase small subunit: B4U37_08670. Then: (2R,3S)-3-Isopropylmalate <=> 2-Isopropylmaleate + H2O (R04001, EC 4.2.1.33). Catalysed by 3-isopropylmalate/(R)-2-methylmalate dehydratase large subunit: B4U37_08665; 3-isopropylmalate/(R)-2-methylmalate dehydratase small subunit: B4U37_08670.
3) (2R,3S)-3-Isopropylmalate => 4-Methyl-2-oxopentanoate. (2R,3S)-3-Isopropylmalate + NAD+ <=> (2S)-2-Isopropyl-3-oxosuccinate + NADH + H+ (R04426, EC 1.1.1.85). Catalysed by 3-isopropylmalate dehydrogenase: B4U37_08660. Then: 4-Methyl-2-oxopentanoate + CO2 <=> (2S)-2-Isopropyl-3-oxosuccinate (R01652). Non-enzymatic.

Isoleucine biosynthesis, pyruvate => 2-oxobutanoate (module M00535, partly present):
1) Pyruvate => (R)-2-Methylmalate. Reaction R07399. No gene is listed for this step.
2) (R)-2-Methylmalate => 2-Methylmaleate. (R)-2-Methylmalate <=> 2-Methylmaleate + H2O (R03896, EC 4.2.1.35). Catalysed by 3-isopropylmalate/(R)-2-methylmalate dehydratase large subunit: B4U37_08665; 3-isopropylmalate/(R)-2-methylmalate dehydratase small subunit: B4U37_08670.
3) 2-Methylmaleate => D-erythro-3-Methylmalate. 2-Methylmaleate + H2O <=> D-erythro-3-Methylmalate (R03898, EC 4.2.1.35). Catalysed by 3-isopropylmalate/(R)-2-methylmalate dehydratase large subunit: B4U37_08665; 3-isopropylmalate/(R)-2-methylmalate dehydratase small subunit: B4U37_08670.
4) D-erythro-3-Methylmalate => 2-Oxobutanoate. 2-Oxobutanoate + CO2 + NADH + H+ <=> D-erythro-3-Methylmalate + NAD+ (R00994, EC 1.1.1.85). Catalysed by 3-isopropylmalate dehydrogenase: B4U37_08660.

Further reactions:
L-Threonine => 2-Oxobutanoate. L-Threonine <=> 2-Oxobutanoate + Ammonia (R00996, EC 4.3.1.19). Catalysed by threonine dehydratase: B4U37_08625.
3-Methyl-2-oxobutanoic acid => L-Valine. L-Valine + H2O + NAD+ <=> 3-Methyl-2-oxobutanoic acid + Ammonia + NADH + H+ (R01434, EC 1.4.1.9). Catalysed by leucine dehydrogenase: B4U37_14095.
(S)-3-Methyl-2-oxopentanoic acid => L-Isoleucine. L-Isoleucine + NAD+ + H2O <=> (S)-3-Methyl-2-oxopentanoic acid + Ammonia + NADH + H+ (R02196, EC 1.4.1.9). Catalysed by leucine dehydrogenase: B4U37_14095.
L-Leucine <=> 4-Methyl-2-oxopentanoate. L-Leucine + H2O + NAD+ <=> 4-Methyl-2-oxopentanoate + Ammonia + NADH + H+ (R01088, EC 1.4.1.9). Catalysed by leucine dehydrogenase: B4U37_14095.
L-Leucine <=> 4-Methyl-2-oxopentanoate. L-Leucine + 2-Oxoglutarate <=> 4-Methyl-2-oxopentanoate + L-Glutamate (R01090, EC 2.6.1.42). Catalysed by branched-chain amino acid aminotransferase: B4U37_08630.

Modules complete in this genome:
Valine/isoleucine biosynthesis, pyruvate => valine / 2-oxobutanoate => isoleucine (M00019)
Isoleucine biosynthesis, threonine => 2-oxobutanoate => isoleucine (M00570)
Leucine biosynthesis, 2-oxoisovalerate => 2-oxoisocaproate (M00432)
